Protein biosynthesis > organelle machinery > plastidial ribosome > small ribosomal subunit proteome > component psRPS9
Acer truncatum, MapMan bin assignment (PLAZA 5.0)

Identifier: 17.7.2.2.9
Parent bin: Protein biosynthesis > organelle machinery > plastidial ribosome > small ribosomal subunit proteome

Genes assigned to this bin (1):
- Atru.chr13.566
